Organism: Vaccinium macrocarpon
Source: MapMan bin assignment (PLAZA 5.0)

Genes assigned to this bin (1):
- vmacro10228

MapMan bin: Vesicle trafficking > post-Golgi trafficking > clathrin coated vesicle (CCV) machinery > AP-3 cargo adaptor complex > large subunit beta (AP3B)
Identifier: 22.3.1.4.2
Parent bin: Vesicle trafficking > post-Golgi trafficking > clathrin coated vesicle (CCV) machinery > AP-3 cargo adaptor complex
